Organism: [Emmonsia] crescens. Proteins placed by automatic annotation (unreviewed entries).

Sub-pathway: prephenate from chorismate
Step 1 of 1: chorismate mutase (EC 5.4.99.5). Genes: GX50_04248 (A0A2B7ZG57)
  chorismate = prephenate [RHEA:13897]

Pathway: prephenate biosynthesis (metabolic intermediate biosynthesis) in [Emmonsia] crescens.
